Organism: Pseudomonas deceptionensis. Proteins placed by automatic annotation (unreviewed entries).

Member: dTDP-4-dehydrorhamnose reductase (EC 1.1.1.133). Genes: SAMN04489800_1381 (A0A0J6GI41), SAMN04489800_0630 (A0A1H5ID40)
  dTDP-beta-L-rhamnose + NADP(+) = dTDP-4-dehydro-beta-L-rhamnose + NADPH + H(+) [RHEA:21796]

Pathway: LPS O-antigen biosynthesis (bacterial outer membrane biogenesis) in Pseudomonas deceptionensis.
